Organism: Homo sapiens

Components:
ALAD (Delta-aminolevulinic acid dehydratase, UniProt P13716)
VWA3B (von Willebrand factor A domain-containing protein 3B, UniProt Q502W6)
RASGRP2 (RAS guanyl-releasing protein 2, UniProt Q7LDG7)

hu.MAP: huMAP3_02753.1
Evidence: machine learning method evidence used in automatic assertion (ECO:0008004)

Complex: Predicted complex ALAD-RASGRP2-VWA3B
Complex Portal accession: CPX-17966